A6IYE2
Organism: Rattus norvegicus (translated from human by orthology)
Evidence: text mining, prediction, high-throughput screens or automatic expansion of pathway diagrams; not curated as such by hand
Identifier: A6IYE2

Text-mined or predicted regulation:
Transcription factors without a cited paper, each regulates transcription of A6IYE2: A0A8I5ZMQ8 [ENCODE-proximal, PAZAR, DoRothEA confidence D]; A6JL60, Sp2 [ENCODE-proximal]; E2f4, Ets1, Foxp1, Gata3, Hnf4a, Mitf [PAZAR, DoRothEA confidence D]; Nr2c2 [HOCOMOCO, ReMap, DoRothEA confidence C]